Organism: Equus caballus

Ligands in cell-cell communication lists:
CBLN1: listed by ConnectomeDB2025; inferred from the human pair; PMID 22117778
CBLN2: listed by ConnectomeDB2025; inferred from the human pair; PMID 22117778

Receptor: GRID2